Lipopolysaccharide biosynthesis in Desulfurispirillum indicum S5

Class: Bacterial outer membrane biogenesis. Proteins placed by automatic annotation (unreviewed entries).

Member: 3-deoxy-8-phosphooctulonate synthase (EC 2.5.1.55). Genes: Selin_0182 (E6W600)
  D-arabinose 5-phosphate + phosphoenolpyruvate + H2O = 3-deoxy-alpha-D-manno-2-octulosonate-8-phosphate + phosphate [RHEA:14053]
Member: 3-deoxy-manno-octulosonate cytidylyltransferase (EC 2.7.7.38). Genes: kdsB (Selin_0181, E6W5Z9)
  3-deoxy-alpha-D-manno-oct-2-ulosonate + CTP = CMP-3-deoxy-beta-D-manno-octulosonate + diphosphate [RHEA:23448]
